Protein translocation > mitochondrion > outer mitochondrion membrane TOM translocation system > component Tom40
Citrus clementina, MapMan bin assignment (PLAZA 5.0)

Identifier: 23.2.1.6
Parent bin: Protein translocation > mitochondrion > outer mitochondrion membrane TOM translocation system

Genes assigned to this bin (1):
- LOC18044222 (mitochondrial import receptor subunit TOM40-1)
